Pathway: Cytokine-cytokine receptor interaction - Aquila chrysaetos chrysaetos (golden eagle)
KEGG pathway achc04060
Organism: Aquila chrysaetos chrysaetos (golden eagle) (Eukaryotes > Animals > Birds > Accipitriformes)
Derived from the reference map by orthology, which does not show that the pathway is active here.
Class: Environmental Information Processing > Signaling molecules and interaction

Cytokines are soluble extracellular proteins or glycoproteins that are crucial intercellular regulators and mobilizers of cells engaged in innate as well as adaptive inflammatory host defenses, cell growth, differentiation, cell death, angiogenesis, and development and repair processes aimed at the restoration of homeostasis. Cytokines are released by various cells in the body, usually in response to an activating stimulus, and they induce responses through binding to specific receptors on the cell surface of target cells. Cytokines can be grouped by structure into different families and their receptors can likewise be grouped.

Interactions and regulation (reference wiring, genes placed by orthology)
Key: -> activation, -| inhibition, => induced expression, =| repressed expression, --- binding, -+- dissociation, ..> indirect effect, -/- lost interaction, ... state change.
IL6 -> the complex of IL6ST + IL6R
115336480 [IFNA] -> the complex of IFNAR2 + IFNAR1
115347263 [CCL1] -> 115339927 [CCR8]/115339986 [CCR8]; ACKR4
115336970 [CCL19] -> ACKR4; CCR7
115337485 [CCL21] -> ACKR4; CCR7
115347275 [CCL4]/115347304 [CCL4] -> 115339707 [CCR5]/115339708 [CCR5]
115340258 [IL8] group (115340258 [IL8], 115340259 [IL8], 115340262 [IL8], 115340268 [IL8]) -> 115343350 [CXCR2]
IL4 -> the complex of IL4R + IL2RG
IL7 -> the complex of IL7R + IL2RG
IL12A/IL12B -> IL12RB2
IL23A -> IL23R
115337094 [IFNB]/115337096 [IFNB]/115337097 [IFNB] -> the complex of IFNAR2 + IFNAR1
IFNG -> the complex of IFNGR2 + IFNGR1
115347943 [TNFSF14] -> TNFRSF14; TNFRSF6B
FASLG -> TNFRSF6B; FAS
TGFB2 is linked to the complex of TGFBR1 + TGFBR2/115342465 [TGFBR2] (relation type not given)
TGFB3 is linked to the complex of TGFBR1 + TGFBR2/115342465 [TGFBR2] and the complex of ACVRL1 + TGFBR2/115342465 [TGFBR2] (relation type not given)
GDF15 is linked to TGFBR2/115342465 [TGFBR2] (relation type not given)
BMP2/115348327 [BMP2]/115349216 [BMP2] -> the complex of BMPR1A + ACVR2A; the complex of BMPR1A + ACVR2B; the complex of BMPR1A + BMPR2; the complex of ACVR2A + BMPR1B; the complex of BMPR1B + ACVR2B; the complex of BMPR2 + BMPR1B
BMP4 -> the complex of BMPR1A + ACVR2A; the complex of BMPR1A + ACVR2B; the complex of BMPR1A + BMPR2; the complex of ACVR2A + BMPR1B; the complex of BMPR1B + ACVR2B; the complex of BMPR2 + BMPR1B
GDF5 -> the complex of BMPR1A + ACVR2A; the complex of BMPR1A + ACVR2B; the complex of BMPR1A + BMPR2; the complex of ACVR2A + BMPR1B; the complex of BMPR1B + ACVR2B; the complex of BMPR2 + BMPR1B
GDF6 -> the complex of BMPR1A + ACVR2A; the complex of BMPR1A + ACVR2B; the complex of BMPR1A + BMPR2; the complex of ACVR2A + BMPR1B; the complex of BMPR1B + ACVR2B; the complex of BMPR2 + BMPR1B
115346083 [CCL17]/115346289 [CCL17] -> CCR4
115347274 [CCL5] -> CCR4; 115339707 [CCR5]/115339708 [CCR5]
115334331 [IL9] -> the complex of 115335529 [IL9R] + IL2RG
IL15 -> the complex of IL15RA + IL2RG + IL2RB
121233533 [IL21] -> the complex of IL21R + IL2RG
EBI3 -> the complex of IL27RA + IL6ST
115350114 [IL1B] -> the complex of IL1RAP + IL1R1; IL1R2
115349857 [IL1RN] -> IL1R2
115349857 [IL1RN] -| the complex of IL1RAP + IL1R1
115349859 [IL36RN] -> the complex of IL1RAP + 115334704 [IL1RL2]
TNFSF15 -> TNFRSF6B; TNFRSF25
TNFSF10 -> 115350118 [TNFRSF10A_B]
GDF2 is linked to the complex of ACVRL1 + ACVR2A and the complex of ACVRL1 + BMPR2 (relation type not given)
BMP10 is linked to the complex of ACVRL1 + ACVR2A and the complex of ACVRL1 + BMPR2 (relation type not given)
INHA is linked to ACVR2A and ACVR2B (relation type not given)
BMP3 is linked to ACVR2B (relation type not given)
GDF7 -> the complex of BMPR1A + ACVR2A; the complex of BMPR1A + ACVR2B; the complex of BMPR1A + BMPR2; the complex of ACVR2A + BMPR1B; the complex of BMPR1B + ACVR2B; the complex of BMPR2 + BMPR1B
BMP15 -> the complex of BMPR2 + BMPR1B
115342805 [CXCL13]/115344046 [CXCL13]/115345866 [CXCL13] -> CXCR5
CXCL12 -> CXCR4; ACKR3
CNTF -> the complex of CNTFR + LIFR + IL6ST
LIF -> the complex of LIFR + IL6ST
IL18 -> the complex of IL18RAP + IL18R1
EDA -> EDAR
EDA -> EDA2R
NGF -> NGFR
GDF10 is linked to the complex of ACVR1B + ACVR2A (relation type not given)
GDF11 is linked to the complex of TGFBR1 + ACVR2A, the complex of TGFBR1 + ACVR2B, the complex of ACVR1B + ACVR2A and the complex of ACVR1B + ACVR2B (relation type not given)
115334468 [IL5] -> the complex of IL5RA + CSF2RB/115352694 [CSF2RB]
IL4 -> IL4R; the complex of IL13RA1 + IL4R; the complex of IL4R + 115333618 [IL13RA2]
IL17A -> the complex of IL17RA + IL17RC
TNFSF11 -> TNFRSF11B; TNFRSF11A
115335148 [TNFSF8] -> TNFRSF8
INHBA is linked to the complex of ACVR1B + ACVR2A and the complex of ACVR1B + ACVR2B (relation type not given)
INHBB is linked to the complex of ACVR1B + ACVR2A, the complex of ACVR1B + ACVR2B, the complex of ACVR1C + ACVR2A and the complex of ACVR1C + ACVR2B (relation type not given)
GDF1 is linked to the complex of ACVR1B + ACVR2A, the complex of ACVR1B + ACVR2B, the complex of ACVR1C + ACVR2A and the complex of ACVR1C + ACVR2B (relation type not given)
115350083 [NODAL] is linked to the complex of ACVR1B + ACVR2A, the complex of ACVR1B + ACVR2B, the complex of ACVR1C + ACVR2A and the complex of ACVR1C + ACVR2B (relation type not given)
MSTN -> the complex of TGFBR1 + ACVR2B; the complex of ACVR1B + ACVR2B
BMP5 -> the complex of ACVR2A + ACVR1; the complex of ACVR1 + ACVR2B; the complex of BMPR2 + ACVR1; the complex of BMPR1A + ACVR2A; the complex of BMPR1A + ACVR2B; the complex of BMPR1A + BMPR2; the complex of BMPR1B + ACVR2A; the complex of BMPR1B + ACVR2B; the complex of BMPR2 + BMPR1B
BMP6 -> the complex of ACVR2A + ACVR1; the complex of ACVR1 + ACVR2B; the complex of BMPR2 + ACVR1; the complex of BMPR1A + ACVR2A; the complex of BMPR1A + ACVR2B; the complex of BMPR1A + BMPR2; the complex of BMPR1B + ACVR2A; the complex of BMPR1B + ACVR2B; the complex of BMPR2 + BMPR1B
BMP7 -> the complex of ACVR2A + ACVR1; the complex of ACVR1 + ACVR2B; the complex of BMPR2 + ACVR1; the complex of BMPR1A + ACVR2A; the complex of BMPR1A + ACVR2B; the complex of BMPR1A + BMPR2; the complex of BMPR1B + ACVR2A; the complex of BMPR1B + ACVR2B; the complex of BMPR2 + BMPR1B
115351503 [BMP8] -> the complex of ACVR2A + ACVR1; the complex of ACVR1 + ACVR2B; the complex of BMPR2 + ACVR1; the complex of BMPR1A + ACVR2A; the complex of BMPR1A + ACVR2B; the complex of BMPR1A + BMPR2; the complex of BMPR1B + ACVR2A; the complex of BMPR1B + ACVR2B; the complex of BMPR2 + BMPR1B
115343793 [XCL] -> XCR1
IL10 -> the complex of IL10RB + IL10RA
115351206 [IL17F] -> the complex of IL17RA + IL17RC
IL17C -> IL17RE
CD40LG -> CD40
TNFSF4 -> TNFRSF4
GDF9 is linked to the complex of ACVR1B + BMPR2 (relation type not given)
CCL28 -> CCR10
CCL20 -> CCR6
CX3CL1 -> CX3CR1
115344285 [GH] -> GHR/121232759 [GHR]
PRL/115341694 [PRL] -> PRLR
THPO -> MPL
115335166 [IL20] -> the complex of IL20RA + IL20RB; the complex of IL22RA1 + IL20RB
IL22 -> the complex of IL10RB + IL22RA1
IL26 -> the complex of IL20RA + IL10RB
IL16 -> CD4
TNFSF13B -> TNFRSF17; TNFRSF13B; TNFRSF13C
AMH is linked to the complex of ACVR1 + AMHR2 and the complex of BMPR1A + AMHR2 (relation type not given)
CSF3 -> CSF3R
115342765 [IFNL2_3] -> the complex of IL10RB + IFNLR1
IL34 -> CSF1R
CSF1 -> CSF1R

Genes
IL5RA (115333433): interleukin-5 receptor subunit alpha [K05067]
IL2RG (115333600): cytokine receptor common subunit gamma isoform X2 [K05070]
115333618: interleukin-13 receptor subunit alpha-2-like [K05077]
BMP15 (115333705): bone morphogenetic protein 15 [K05498]
EDA (115333810): ectodysplasin-A isoform X1 [K05480]
EDA2R (115333840): tumor necrosis factor receptor superfamily member 27 [K05163]
IL13RA1 (115333857): interleukin-13 receptor subunit alpha-1 isoform X2 [K05076]
CD40LG (115333939): CD40 ligand isoform X1 [K03161]
CSF1R (115334108): macrophage colony-stimulating factor 1 receptor [K05090; EC 2.7.10.1]
GDF9 (115334159): growth/differentiation factor 9 [K22673]
IL17B (115334184): interleukin-17B [K05490]
CXCL14 (115334313): C-X-C motif chemokine 14 [K10033]
IL4 (115334326): interleukin-4 [K05430]
115334331: uncharacterized protein LOC115334331 [K05432]
IL12B (115334335): interleukin-12 subunit beta isoform X1 [K05425]
RELL2 (115334435): RELT-like protein 2 isoform X1 [K26541]
115334468: interleukin-5-like [K05428]
IL1R1 (115334517): interleukin-1 receptor type 1 isoform X1 [K04386]
IL1R2 (115334518): interleukin-1 receptor type 2 isoform X2 [K04387]
115334641: granulocyte-macrophage colony-stimulating factor receptor subunit alpha-like isoform X1 [K05066]
115334642: granulocyte-macrophage colony-stimulating factor receptor subunit alpha-like isoform X1 [K05066]
IL18RAP (115334650): interleukin-18 receptor accessory protein [K05174]
IL33R (115334690): interleukin-1 receptor-like 1 isoform X1 [K05171]
IL18R1 (115334695): interleukin-18 receptor 1 [K05173]
115334704: interleukin-1 receptor type 1-like isoform X1 [K05172]
EDAR (115334721): tumor necrosis factor receptor superfamily member EDAR isoform X1 [K05162]
CRLF2 (115334738): cytokine receptor-like factor 2 isoform X1 [K05078]
NGF (115334762): beta-nerve growth factor [K02582]
115335148: tumor necrosis factor ligand superfamily member 8-like [K05471]
115335166: interleukin-20-like [K22667]
CSF1 (115335407): macrophage colony-stimulating factor 1 isoform X1 [K05453]
TNFSF15 (115335409): tumor necrosis factor ligand superfamily member 15 [K05478]
IL10 (115335475): interleukin-10 [K05443]
115335529: interleukin-9 receptor-like isoform X1 [K05073]
TNFRSF13B (115335694): tumor necrosis factor receptor superfamily member 13B [K05150]
IL4R (115335706): interleukin-4 receptor subunit alpha isoform X1 [K05071]
IL21R (115335707): interleukin-21 receptor isoform X3 [K05075]
TNFRSF17 (115335950): tumor necrosis factor receptor superfamily member 17 isoform X1 [K05153]
IL20RB (115336044): interleukin-20 receptor subunit beta [K05137]
IL26 (115336132): interleukin-26 [K05446]
IL22 (115336243): interleukin-22 [K05445]
IFNG (115336262): interferon gamma [K04687]
TGFB3 (115336342): transforming growth factor beta-3 proprotein isoform X1 [K13377]
115336480: interferon epsilon-like [K05414]
OSMR (115336487): oncostatin-M-specific receptor subunit beta isoform X1 [K05057]
PRLR (115336770): prolactin receptor isoform X1 [K05081]
115336970: C-C motif chemokine 19-like [K05512]
115337094: interferon-like [K05415]
115337096: interferon-like [K05415]
115337097: interferon-like [K05415]
IL11RA (115337271): interleukin-11 receptor subunit alpha [K05056]
IL6ST (115337289): interleukin-6 receptor subunit beta [K05060]
CNTFR (115337293): ciliary neurotrophic factor receptor subunit alpha isoform X1 [K05059]
IL31RA (115337297): interleukin-31 receptor subunit alpha isoform X2 [K22630]
CCL28 (115337346): C-C motif chemokine 28 isoform X1 [K05513]
IL7R (115337355): interleukin-7 receptor subunit alpha isoform X1 [K05072]
LIFR (115337454): leukemia inhibitory factor receptor [K05058]
GHR (115337474): growth hormone receptor [K05080]
115337485: C-C motif chemokine 21-like [K16062]
IL27RA (115337974): interleukin-27 receptor subunit alpha [K19598]
BMP3 (115338037): bone morphogenetic protein 3 isoform X1 [K05496]
BMP4 (115338579): bone morphogenetic protein 4 isoform X1 [K04662]
CD40 (115338768): tumor necrosis factor receptor superfamily member 5 isoform X1 [K03160]
CXCR6 (115338998): C-X-C chemokine receptor type 6 [K04191]
BMP7 (115339016): bone morphogenetic protein 7 [K16621]
GDF5 (115339326): growth/differentiation factor 5 isoform X1 [K04664]
XCR1 (115339500): chemokine XC receptor 1 [K04193]
TGFBR2 (115339536): TGF-beta receptor type-2 [K04388; EC 2.7.11.30]
ACKR4 (115339541): LOW QUALITY PROTEIN: atypical chemokine receptor 4 [K04186]
CCR9 (115339556): C-C chemokine receptor type 9 [K04184]
ACVR2B (115339661): activin receptor type-2B isoform X1 [K13596; EC 2.7.11.30]
115339707: C-C chemokine receptor type 2-like [K04180]
115339708: C-C chemokine receptor type 5-like isoform X2 [K04180]
CX3CR1 (115339728): CX3C chemokine receptor 1 isoform X1 [K04192]
CCR4 (115339729): C-C chemokine receptor type 4 [K04179]
INHBA (115339734): inhibin beta A chain [K04667]
IL6 (115339802): LOW QUALITY PROTEIN: interleukin-6 [K05405]
TNFRSF6B (115339881): tumor necrosis factor receptor superfamily member 6B isoform X1 [K05143]
115339927: C-C chemokine receptor type 8-like [K04183]
115339986: C-C chemokine receptor type 8-like isoform X1 [K04183]
115340258: interleukin-8-like isoform X1 [K10030]
115340259: interleukin-8-like [K10030]
115340262: interleukin-8-like [K10030]
115340268: C-X-C motif chemokine 5-like [K10030]
TNFRSF11B (115340437): tumor necrosis factor receptor superfamily member 11B [K05148]
GDF6 (115340710): growth/differentiation factor 6 [K20012]
IL7 (115340800): interleukin-7 isoform X1 [K05431]
IL16 (115341381): pro-interleukin-16 isoform X1 [K22628]
IL15RA (115341457): interleukin-15 receptor subunit alpha isoform X1 [K05074]
115341694: prolactin-like [K05439]
115342260: interleukin-2 receptor subunit alpha-like [K05068]
115342465: TGF-beta receptor type-2-like [K04388; EC 2.7.11.30]
BMPR2 (115342468): bone morphogenetic protein receptor type-2 isoform X1 [K04671; EC 2.7.11.30]
MSTN (115342563): growth/differentiation factor 8 isoform X1 [K05497]
ACVR2A (115342594): activin receptor type-2A isoform X1 [K04670; EC 2.7.11.30]
TNFRSF25 (115342661): tumor necrosis factor receptor superfamily member 25 isoform X1 [K05160]
TNFRSF9 (115342667): tumor necrosis factor receptor superfamily member 9 [K05146]
115342765: interferon lambda-3-like [K22669]
115342805: alveolar macrophage chemotactic factor-like [K10032]
ACVR1 (115342869): activin receptor type-1 isoform X1 [K04675; EC 2.7.11.30]
ACVR1C (115342870): activin receptor type-1C isoform X1 [K13568; EC 2.7.11.30]
CXCR4 (115342992): C-X-C chemokine receptor type 4 [K04189]
TNFRSF4 (115343032): tumor necrosis factor receptor superfamily member 4 isoform X1 [K05142]
INHA (115343124): inhibin alpha chain [K05500]
IL15 (115343134): interleukin-15 isoform X1 [K05433]
TNFRSF8 (115343150): tumor necrosis factor receptor superfamily member 8 [K05145]
ACKR3 (115343172): atypical chemokine receptor 3 [K04304]
INHBB (115343176): inhibin beta B chain [K22687]
115343350: C-X-C chemokine receptor type 2-like [K05050]
TNFRSF1B (115343357): tumor necrosis factor receptor superfamily member 1B isoform X1 [K05141]
TNFRSF14 (115343425): tumor necrosis factor receptor superfamily member 14 [K05152]
TNFRSF1A (115343515): tumor necrosis factor receptor superfamily member 1A isoform X2 [K03158]
IFNAR2 (115343634): interferon alpha/beta receptor 2 isoform X2 [K05131]
IL10RB (115343635): interleukin-10 receptor subunit beta [K05135]
115343793: lymphotactin-like [K05507]
IFNGR2 (115343830): interferon gamma receptor 2 isoform X1 [K05133]
IFNAR1 (115343845): interferon alpha/beta receptor 1 isoform X1 [K05130]
115344046: C-X-C motif chemokine 6-like [K10032]
CD4 (115344140): T-cell surface glycoprotein CD4 [K06454]
RELL1 (115344249): RELT-like protein 1 [K26541]
115344285: somatotropin [K05438]
NGFR (115344366): tumor necrosis factor receptor superfamily member 16 [K02583]
CCR7 (115344435): C-C chemokine receptor type 7 [K04182]
IL10RA (115344457): interleukin-10 receptor subunit alpha isoform X1 [K05134]
CSF3 (115344535): granulocyte colony-stimulating factor [K05423]
CCR10 (115344623): C-C chemokine receptor type 10 [K04185]
BMP2 (115344649): bone morphogenetic protein 2 isoform X1 [K21283]
CXCR5 (115344729): C-X-C chemokine receptor type 5 [K04190]
CCR6 (115344735): C-C chemokine receptor type 6 [K04181]
IFNGR1 (115344821): interferon gamma receptor 1 [K05132]
IL18 (115345010): interleukin-18 [K05482]
BMPR1B (115345016): bone morphogenetic protein receptor type-1B isoform X1 [K13578; EC 2.7.11.30]
IL20RA (115345170): interleukin-20 receptor subunit alpha isoform X1 [K05136]
IL17C (115345830): interleukin-17C [K05491]
115345866: C-X-C motif chemokine 2-like [K10032]
115346083: C-C motif chemokine 3-like [K21083]
LIF (115346218): leukemia inhibitory factor [K05419]
115346289: C-C motif chemokine 5-like [K21083]
IL6R (115346428): interleukin-6 receptor subunit alpha isoform X1 [K05055]
IL34 (115346499): interleukin-34 isoform X1 [K22633]
CX3CL1 (115346586): fractalkine [K05508]
IL12A (115347215): LOW QUALITY PROTEIN: interleukin-12 subunit alpha [K05406]
115347263: regakine-1-like [K05514]
115347274: C-C motif chemokine 5-like [K12499]
115347275: C-C motif chemokine 4 homolog [K12964]
115347304: C-C motif chemokine 4-like [K12964]
CCL20 (115347329): C-C motif chemokine 20 [K14625]
IL1RAP (115347332): interleukin-1 receptor accessory protein isoform X1 [K04723]
TNFSF10 (115347472): tumor necrosis factor ligand superfamily member 10 isoform X1 [K04721]
THPO (115347807): thrombopoietin [K06854]
115347943: tumor necrosis factor ligand superfamily member 14-like [K05477]
CXCL12 (115348274): stromal cell-derived factor 1 isoform X1 [K10031]
115348327: bone morphogenetic protein 7-like [K21283]
BMPR1A (115348399): bone morphogenetic protein receptor type-1A [K04673; EC 2.7.11.30]
GDF10 (115348477): growth/differentiation factor 10 [K22674]
GDF2 (115348478): growth/differentiation factor 2 [K05503]
FAS (115348644): tumor necrosis factor receptor superfamily member 6 isoform X1 [K04390]
IL12RB2 (115348676): interleukin-12 receptor subunit beta-2 [K05064]
LEPR (115348915): leptin receptor isoform X1 [K05062]
GDF15 (115349026): LOW QUALITY PROTEIN: growth/differentiation factor 15 [K05504]
FASLG (115349144): tumor necrosis factor ligand superfamily member 6 isoform X1 [K04389]
115349216: bone morphogenetic protein 2-like [K21283]
AMH (115349279): muellerian-inhibiting factor isoform X2 [K04665]
EBI3 (115349306): interleukin-27 subunit beta [K24476]
IL23R (115349515): interleukin-23 receptor isoform X1 [K05065]
GDF1 (115349596): embryonic growth/differentiation factor 1 [K05495]
MPL (115349635): thrombopoietin receptor isoform X4 [K05082]
TNFSF4 (115349686): tumor necrosis factor ligand superfamily member 4 [K05469]
115349857: uncharacterized protein LOC115349857 isoform X1 [K05481]
115349859: uncharacterized protein LOC115349859 [K05483]
115350083: nodal homolog [K04666]
115350114: interleukin-1 beta-like isoform X1 [K04519]
115350118: tumor necrosis factor receptor superfamily member 10A-like isoform X3 [K04722]
TGFB2 (115350306): transforming growth factor beta-2 proprotein [K13376]
BMP10 (115350336): bone morphogenetic protein 10 [K22670]
TNFSF13B (115350597): tumor necrosis factor ligand superfamily member 13B isoform X1 [K05476]
TNFSF11 (115350784): tumor necrosis factor ligand superfamily member 11 [K05473]
AMHR2 (115350957): anti-Muellerian hormone type-2 receptor [K04672; EC 2.7.11.30]
GDF11 (115350958): LOW QUALITY PROTEIN: growth/differentiation factor 11 [K22679]
ACVRL1 (115350991): serine/threonine-protein kinase receptor R3 isoform X1 [K13594; EC 2.7.11.30]
ACVR1B (115350993): LOW QUALITY PROTEIN: activin receptor type-1B [K13567; EC 2.7.11.30]
GDF7 (115351155): growth/differentiation factor 7 [K20013]
TNFRSF21 (115351158): tumor necrosis factor receptor superfamily member 21 [K05157]
IL17A (115351166): interleukin-17A [K05489]
115351206: interleukin-17F-like [K05494]
BMP5 (115351336): bone morphogenetic protein 5 isoform X1 [K04663]
115351340: inhibin beta C chain [K22688]
115351347: inhibin beta C chain-like [K22689]
IL23A (115351361): interleukin-23 subunit alpha isoform X1 [K05426]
CSF3R (115351446): granulocyte colony-stimulating factor receptor isoform X1 [K05061]
115351503: bone morphogenetic protein 8B-like [K16622]
CNTF (115352180): ciliary neurotrophic factor [K05420]
IFNLR1 (115352202): interferon lambda receptor 1 [K05140]
IL22RA1 (115352215): interleukin-22 receptor subunit alpha-1 [K05138]
IL17RA (115352317): interleukin-17 receptor A isoform X1 [K05164]
115352694: cytokine receptor common subunit beta-like isoform X1 [K04738]
TNFRSF13C (115352701): tumor necrosis factor receptor superfamily member 13C isoform X2 [K05151]
IL2RB (115352724): interleukin-2 receptor subunit beta isoform X1 [K05069]
CSF2RB (115352756): cytokine receptor common subunit beta [K04738]
PRL (115352951): prolactin [K05439]
BMP6 (115352961): bone morphogenetic protein 6 [K16620]
TGFBR1 (115352971): TGF-beta receptor type-1 [K04674; EC 2.7.11.30]
TNFRSF11A (115353144): tumor necrosis factor receptor superfamily member 11A isoform X1 [K05147]
RELT (115353253): tumor necrosis factor receptor superfamily member 19L isoform X1 [K05156]
TNFRSF19 (115353515): tumor necrosis factor receptor superfamily member 19 [K05155]
IL17D (115353541): interleukin-17D [K05492]
IL17RE (115353667): interleukin-17 receptor E [K05168]
IL17RC (115353675): interleukin-17 receptor C [K05166]
121232759: growth hormone receptor-like [K05080]
121233533: uncharacterized protein LOC121233533 [K05434]
